2763660.3 (emmamglass/ProbioticsAndWomensHealth): genome-scale metabolic model of Feifania hominis
File 2763660.3.sbml in the GitHub repository emmamglass/ProbioticsAndWomensHealth.

The model has 946 reactions, 1053 metabolites and 782 genes. Metabolites by compartment: cytosol 1003, extracellular 50.
The model file names no subsystems; reactions are grouped by the subsystem or pathway that their identifiers have in BiGG, VMH, KEGG or MetaCyc, so a group may be only a fragment of its pathway.

Subsystems (reactions, genes):
- Reactions with no subsystem: 75, 105
- Purine metabolism: 72, 84
- Pyrimidine metabolism: 63, 54
- Exchange and demand reactions: 51, 0
- Transport: 44, 0
- Arginine and proline metabolism: 25, 25
- Cysteine and methionine metabolism: 23, 31
- Glycolysis / Gluconeogenesis: 22, 34
- Glycine, serine and threonine metabolism: 20, 29
- Pentose phosphate pathway: 17, 37
- Nicotinate and nicotinamide metabolism: 17, 24
- Porphyrin and chlorophyll metabolism: 17, 19
- Valine, leucine and isoleucine biosynthesis: 17, 12
- Histidine metabolism: 16, 21
- Phenylalanine, tyrosine and tryptophan biosynthesis: 15, 19
- Glycerophospholipid metabolism: 14, 14
- Alanine, aspartate and glutamate metabolism: 14, 23
- Pentose and glucuronate interconversions: 13, 20
- Lysine biosynthesis: 13, 24
- Ubiquinone and other terpenoid-quinone biosynthesis: 13, 12
- Pantothenate and CoA biosynthesis: 13, 12
- Folate biosynthesis: 13, 9
- Vitamin B6 metabolism: 12, 7
- Terpenoid backbone biosynthesis: 12, 11
- Phenylalanine metabolism: 12, 23
- Fructose and mannose metabolism: 12, 18
- Tryptophan metabolism: 11, 11
- Glycerolipid metabolism: 10, 19
- Pyruvate metabolism: 10, 22
- Amino sugar and nucleotide sugar metabolism: 10, 17
- One carbon pool by folate: 10, 12
- Thiamine metabolism: 9, 9
- Fatty acid biosynthesis: 9, 8
- Fatty acid elongation: 9, 3
- Valine, leucine and isoleucine degradation: 9, 5
- Galactose metabolism: 8, 8
- Methane metabolism: 8, 13
- Riboflavin metabolism: 8, 9
- Drug metabolism - other enzymes: 7, 9
- Chlorocyclohexane and chlorobenzene degradation: 7, 3
- Citrate cycle (TCA cycle): 6, 8
- Glyoxylate and dicarboxylate metabolism: 6, 19
- Selenocompound metabolism: 6, 22
- Benzoate degradation: 6, 6
- Nitrogen metabolism: 6, 10
- Starch and sucrose metabolism: 6, 9
- Peptidoglycan biosynthesis: 6, 8
- Propanoate metabolism: 6, 7
- Glucosinolate biosynthesis: 6, 1
- Inositol phosphate metabolism: 5, 6
- Glutathione metabolism: 5, 4
- Sulfur metabolism: 5, 7
- Ascorbate and aldarate metabolism: 5, 11
- Aminobenzoate degradation: 5, 8
- Butanoate metabolism: 5, 7
- Cyanoamino acid metabolism: 5, 5
- Chloroalkane and chloroalkene degradation: 4, 5
- Fatty Acid Degradation: 4, 6
- Tyrosine metabolism: 4, 5
- phytyl diphosphate biosynthesis: 3, 2
- Styrene degradation: 3, 5
- D-Alanine metabolism: 3, 6
- Streptomycin biosynthesis: 3, 5
- D-Glutamine and D-glutamate metabolism: 3, 3
- Taurine and hypotaurine metabolism: 3, 3
- Drug metabolism - cytochrome P450: 3, 1
- Caprolactam degradation: 2, 3
- Naphthalene degradation: 2, 3
- Carbon fixation in photosynthetic organisms: 2, 10
- Aminoacyl-tRNA biosynthesis: 2, 3
- C5-Branched dibasic acid metabolism: 2, 3
- Lipopolysaccharide biosynthesis: 2, 2
- Limonene and pinene degradation: 2, 3
- Xylene degradation: 2, 1
- Biotin metabolism: 2, 2
- Butirosin and neomycin biosynthesis: 2, 4
- Sphingolipid metabolism: 2, 3
- beta-Alanine metabolism: 2, 2
- Sesquiterpenoid and triterpenoid biosynthesis: 2, 1
- D-Arginine and D-ornithine metabolism: 2, 1
- Fluorobenzoate degradation: 2, 1
- Toluene degradation: 2, 1
- Polyketide sugar unit biosynthesis: 2, 2
- capsaicin biosynthesis: 2, 0
- vancomycin resistance I: 1, 1
- citrate lyase activation: 1, 1
- Biosynthesis of ansamycins: 1, 7
- Synthesis and degradation of ketone bodies: 1, 1
- enterobacterial common antigen biosynthesis: 1, 1
- Lipoic acid metabolism: 1, 1
- glycerol degradation V: 1, 4
- Steroid degradation: 1, 1
- superpathway of seleno-compound metabolism: 1, 3
- Steroid hormone biosynthesis: 1, 2
- unsaturated, even numbered fatty acid beta-oxidation: 1, 1
- superpathway of (Kdo)2-lipid A biosynthesis: 1, 1
- Penicillin and cephalosporin biosynthesis: 1, 1
- Lysine degradation: 1, 1
- molybdenum cofactor biosynthesis: 1, 3
- Phenylpropanoid biosynthesis: 1, 3
- Glycosphingolipid biosynthesis - ganglio series: 1, 3
- N-Glycan biosynthesis: 1, 1
- Biosynthesis of unsaturated fatty acids: 1, 3
- Metabolism of xenobiotics by cytochrome P450: 1, 1
- Retinol metabolism: 1, 1
- Phosphonate and phosphinate metabolism: 1, 1
- S-methyl-5'-thioadenosine degradation III: 1, 1
- base-degraded thiamine salvage: 1, 1
- L-methionine biosynthesis IV (archaea): 1, 0
- iron reduction and absorption: 1, 0
- L-lysine biosynthesis I: 1, 0
- nitrogen fixation I (ferredoxin): 1, 0

Biomass reaction Biomass Reaction: 0.4 Protein biosynthesis + 0.15 RNA transcription + 0.05 DNA replication + 0.05 Lipid + 0.2 Cofactor Pool + 20 H2O + 20 ATP => Biomass + 20 ADP + 20 Phosphate